Cobalamine/B12 biosynthesis in Shouchella clausii DSM 8716

Genome GCF_002250115.1 (Bacilli); 3 of 24 orthologous groups present.

- CysG, Uroporphyrinogen-III C-methyltransferase (COG0007; EC 2.1.1.107): BC8716_RS03275 (WP_094423916.1, 476 aa), BC8716_RS20285 (WP_094428639.1, 457 aa)
  uroporphyrinogen III + 2 S-adenosyl-L-methionine = precorrin-2 + 2 S-adenosyl-L-homocysteine + H(+)
- PduO, Cob(II)alamin adenosyltransferase (COG2096; EC 2.5.1.17): BC8716_RS12970 (WP_094426298.1, 181 aa), BC8716_RS19065 (WP_094428287.1, 183 aa)
  (1) 2 cob(II)alamin + reduced [electron-transfer flavoprotein] + 2 ATP = 2 adenosylcob(III)alamin + 2 triphosphate + oxidized [electron-transfer flavoprotein] + 3 H(+). (2) 2 cob(II)yrinate a,c diamide + reduced [electron-transfer flavoprotein] + 2 ATP = 2 adenosylcob(III)yrinate a,c-diamide + 2 triphosphate + oxidized [electron-transfer flavoprotein] + 3 H(+)
- SirB, Sirohydrochlorin ferrochelatase (COG2138; EC 4.99.1.3): BC8716_RS03270 (WP_094423915.1, 259 aa)
  (1) Co-sirohydrochlorin + 2 H(+) = sirohydrochlorin + Co(2+). (2) Co-precorrin-2 + 3 H(+) = precorrin-2 + Co(2+)
Not found in this genome: CobF (COG2243), CobJ (COG1010), CobM (COG2875), CobK (COG2099), CobL (COG2241), CobL (COG2242), CobH (COG2082), CobB (COG1797), CobN (COG1429), CobT2 (COG4547), BtuR (COG2109), CobQ (COG1492), CbiB (COG1270), CobY (COG2266), CobU (COG2087), CobS (COG0368), CbiK (COG4822), CbiG (COG2073), CbiD (COG1903), CobT (COG2038), CbiZ (COG1865)
